A KEGG organism pathway
Organism: Thermosipho africanus (Prokaryotes > Bacteria > Thermotogota > Thermosipho)
Projected from a reference pathway through KEGG orthologs, so not all of it need apply to this organism.

## Reactions
- L-Asparagine => L-Aspartate. L-Asparagine + H2O <=> L-Aspartate + Ammonia (R00485, EC 3.5.1.1). Catalysed by L-asparaginase: THA_1142.
- Dhurrin => (S)-4-Hydroxymandelonitrile. Dhurrin + H2O <=> (S)-4-Hydroxymandelonitrile + beta-D-Glucose (R10035, EC 3.2.1.21). Catalysed by beta-glucosidase: THA_1942; beta-glucosidase: THA_1926.
- Glycine <=> L-Serine. 5,10-Methylenetetrahydrofolate + Glycine + H2O <=> Tetrahydrofolate + L-Serine (R00945, EC 2.1.2.1). Catalysed by glycine hydroxymethyltransferase: glyA (THA_1054).
- Prunasin => Mandelonitrile. Prunasin + H2O <=> Mandelonitrile + D-Glucose (R02558, EC 3.2.1.21). Catalysed by beta-glucosidase: THA_1942; beta-glucosidase: THA_1926.
- Amygdalin => Prunasin. Prunasin + D-Glucose <=> Amygdalin + H2O (R02985, EC 3.2.1.21). Catalysed by beta-glucosidase: THA_1942; beta-glucosidase: THA_1926.
- Lotaustralin => (2R)-2-Hydroxy-2-methylbutanenitrile. Lotaustralin + H2O <=> (2R)-2-Hydroxy-2-methylbutanenitrile + beta-D-Glucose (R10039, EC 3.2.1.21). Catalysed by beta-glucosidase: THA_1942; beta-glucosidase: THA_1926.
- Linamarin => Acetone cyanohydrin. Linamarin + H2O <=> Acetone cyanohydrin + beta-D-Glucose (R10040, EC 3.2.1.21). Catalysed by beta-glucosidase: THA_1942; beta-glucosidase: THA_1926.

This pathway is Cyanoamino acid metabolism - Thermosipho africanus.
KEGG pathway taf00460
Class: Metabolism > Metabolism of other amino acids
